Organism: Salinicola corii. Proteins placed by automatic annotation (unreviewed entries).

Member: 3-deoxy-8-phosphooctulonate synthase (EC 2.5.1.55). Genes: kdsA (F0A16_08450, A0A640WGG4)
  D-arabinose 5-phosphate + phosphoenolpyruvate + H2O = 3-deoxy-alpha-D-manno-2-octulosonate-8-phosphate + phosphate [RHEA:14053]
Member: Kdo2-lipid IVA acyltransferase (EC 2.3.1.241). Genes: lpxL (F0A16_13605, A0A640WD98)
  an alpha-Kdo-(2->4)-alpha-Kdo-(2->6)-lipid IVA + a fatty acyl-[ACP] = an alpha-Kdo-(2->4)-alpha-Kdo-(2->6)-(acyl)-lipid IVA + holo-[ACP] [RHEA:69396]

Pathway: lipopolysaccharide biosynthesis (bacterial outer membrane biogenesis) in Salinicola corii.
